GMP biosynthesis in Actinomadura litoris

Class: Purine metabolism. Proteins placed by automatic annotation (unreviewed entries).

Sub-pathway: GMP from XMP (L-Gln route)
Step 1 of 1: GMP synthase (glutamine-hydrolyzing) (EC 6.3.5.2). Genes: guaA (GNZ18_28660, A0A7K1L8B4)
  XMP + L-glutamine + ATP + H2O = GMP + L-glutamate + AMP + diphosphate + 2 H(+) [RHEA:11680]
